Pathway: beta-Lactam resistance - Sediminicoccus rosea
KEGG pathway srf01501
Organism: Sediminicoccus rosea (Prokaryotes > Bacteria > Alphaproteobacteria > Sediminicoccus)
Projected from a reference pathway through KEGG orthologs, so not all of it need apply to this organism.
Class: Human Diseases > Drug resistance: antimicrobial

The beta-lactam antibiotics are the most widely used group of antibiotics, which exert their effect by interfering with the structural crosslinking of peptidoglycans in bacterial cell walls. Over the past decades, a rapid increase in the number of beta-lactam-resistant clinical isolates is observed. Bacterial resistance to beta-lactam antibiotics can be achieved by any of the following strategies: producing inactivating enzymes called beta-lactamases, altering the beta-lactam targets of penicillin-binding proteins (PBPs), reducing transport of beta-lactams into the periplasmic space via changes in porins, and using the mechanisms for exclusion of beta-lactams by way of efflux pumps. Resistance may result from intrinsic properties of organisms, through gene mutations, and through plasmid- and transposon-specified genes.

Interactions and regulation (reference wiring, genes placed by orthology):
- Key: -> activation, -| inhibition, => induced expression, =| repressed expression, --- binding, -+- dissociation, ..> indirect effect, -/- lost interaction, ... state change.
- bla -| beta-Lactam antibiotics
- beta-Lactam antibiotics -| LHU95_02660 [mrcA]/LHU95_23095 [mrcA]; mrdA; LHU95_05725 [ftsI]; the complex of LHU95_01495 [acrB]/LHU95_07220 [acrB]/LHU95_09100 [acrB] + LHU95_01490 [acrA]/LHU95_07215 [acrA]/LHU95_09095 [acrA] + LHU95_03845 [tolC] group (LHU95_03845 [tolC], LHU95_11140 [tolC], LHU95_13820 [tolC], LHU95_21170 [oprM])
- beta-Lactam antibiotics -> LHU95_18480 [ampG]; LHU95_12265 [oppF] (indirect effect)
- LHU95_12265 [oppF] -> nagZ (indirect effect)
- LHU95_18480 [ampG] -> nagZ (indirect effect)

Genes:
- LHU95_18480: MFS transporter [K08218]
- nagZ (LHU95_16155): beta-N-acetylhexosaminidase [K01207; EC 3.2.1.52]
- LHU95_12265: dipeptide ABC transporter ATP-binding protein [K10823]
- bla (LHU95_16310): class [K17836; EC 3.5.2.6]
- LHU95_01490: efflux RND transporter periplasmic adaptor subunit [K03585]
- LHU95_07215: efflux RND transporter periplasmic adaptor subunit [K03585]
- LHU95_09095: efflux RND transporter periplasmic adaptor subunit [K03585]
- LHU95_01495: multidrug efflux RND transporter permease subunit [K18138]
- LHU95_07220: efflux RND transporter permease subunit [K18138]
- LHU95_09100: efflux RND transporter permease subunit [K18138]
- LHU95_21170: efflux transporter outer membrane subunit [K18139]
- LHU95_03845: TolC family protein [K12340]
- LHU95_11140: TolC family outer membrane protein [K12340]
- LHU95_13820: TolC family protein [K12340]
- LHU95_02660: PBP1A family penicillin-binding protein [K05366; EC 2.4.99.28, 3.4.16.4]
- LHU95_23095: PBP1A family penicillin-binding protein [K05366; EC 2.4.99.28, 3.4.16.4]
- mrdA (LHU95_15560): penicillin-binding protein 2 [K05515; EC 3.4.16.4]
- LHU95_05725: penicillin-binding protein 2 [K03587; EC 3.4.16.4]
